A KEGG organism pathway
Organism: Rosistilla oblonga (Prokaryotes > Bacteria > Planctomycetota > Rosistilla)
Derived from the reference map by orthology, which does not show that the pathway is active here.

Reaction sequence 1
1. Glycine + Lipoylprotein <=> [Protein]-S8-aminomethyldihydrolipoyllysine + CO2 (R03425, EC 1.4.4.2). Catalysed by glycine cleavage system P protein (glycine dehydrogenase): gcvP (CA51_48480).
2. [Protein]-S8-aminomethyldihydrolipoyllysine + Tetrahydrofolate <=> Dihydrolipoylprotein + 5,10-Methylenetetrahydrofolate + Ammonia (R04125, EC 2.1.2.10). Catalysed by glycine cleavage system T protein (aminomethyltransferase): gcvT (CA51_01980).
3. Dihydrolipoylprotein => Lipoylprotein. Dihydrolipoylprotein + NAD+ <=> Lipoylprotein + NADH + H+ (R03815, EC 1.8.1.4). Catalysed by dihydrolipoyl dehydrogenase: lpdA (CA51_02960), lpd (CA51_06100).
4. From the substrate of step 2: Glycine + Tetrahydrofolate => Ammonia + 5,10-Methylenetetrahydrofolate. Glycine + Tetrahydrofolate + NAD+ <=> 5,10-Methylenetetrahydrofolate + Ammonia + CO2 + NADH + H+ (R01221, EC 1.4.1.27). Catalysed by glycine cleavage system P protein (glycine dehydrogenase): gcvP; dihydrolipoyl dehydrogenase: lpdA, lpd; glycine cleavage system T protein (aminomethyltransferase): gcvT; glycine cleavage system H protein: gcvH_1 (CA51_01970), gcvH_2 (CA51_11570).

Reaction sequence 2 (genes listed for only part of it)
1. L-Aspartate => 4-Phospho-L-aspartate. ATP + L-Aspartate <=> ADP + 4-Phospho-L-aspartate (R00480, EC 2.7.2.4). Catalysed by aspartate kinase: lysC (CA51_32760).
2. 4-Phospho-L-aspartate => L-Aspartate 4-semialdehyde. L-Aspartate 4-semialdehyde + Orthophosphate + NADP+ <=> 4-Phospho-L-aspartate + NADPH + H+ (R02291, EC 1.2.1.11). Catalysed by aspartate-semialdehyde dehydrogenase: asd (CA51_08360).
3. L-Aspartate 4-semialdehyde <=> L-Homoserine. L-Homoserine + NAD+ <=> L-Aspartate 4-semialdehyde + NADH + H+ (R01773, EC 1.1.1.3). Catalysed by homoserine dehydrogenase: hom (CA51_45200). Alternatively: L-Homoserine + NADP+ <=> L-Aspartate 4-semialdehyde + NADPH + H+ (R01775, EC 1.1.1.3). Catalysed by homoserine dehydrogenase: hom.
4. L-Homoserine => O-Phospho-L-homoserine. Reaction R01771. No gene is listed for this step.
5. O-Phospho-L-homoserine => L-Threonine. O-Phospho-L-homoserine + H2O <=> L-Threonine + Orthophosphate (R01466, EC 4.2.3.1). Catalysed by threonine synthase: thrC_1 (CA51_05030), thrC_2 (CA51_27440).

Reaction sequence 3 (genes listed for only part of it)
1. 3-Phospho-D-glycerate <=> 3-Phosphonooxypyruvate. 3-Phospho-D-glycerate + NAD+ <=> 3-Phosphonooxypyruvate + NADH + H+ (R01513, EC 1.1.1.95). Catalysed by D-3-phosphoglycerate dehydrogenase / 2-oxoglutarate reductase: serA_1 (CA51_09410).
2. 3-Phosphonooxypyruvate <=> O-Phospho-L-serine. O-Phospho-L-serine + 2-Oxoglutarate <=> 3-Phosphonooxypyruvate + L-Glutamate (R04173, EC 2.6.1.52). Catalysed by phosphoserine aminotransferase: serC (CA51_09400).
3. O-Phospho-L-serine => L-Serine. Reaction R00582. No gene is listed for this step.

Further reactions
* Glycine <=> L-Serine. 5,10-Methylenetetrahydrofolate + Glycine + H2O <=> Tetrahydrofolate + L-Serine (R00945, EC 2.1.2.1). Catalysed by glycine hydroxymethyltransferase: glyA (CA51_21600).
* L-Serine => Pyruvate. L-Serine <=> Pyruvate + Ammonia (R00220, EC 4.3.1.19). Catalysed by threonine dehydratase: ilvA (CA51_51780).
* L-Cystathionine <=> L-Cysteine. L-Cystathionine + H2O <=> L-Cysteine + Ammonia + 2-Oxobutanoate (R01001, EC 4.4.1.1). Catalysed by cystathionine gamma-lyase: mccB (CA51_21840).
* L-Threonine <=> Glycine. L-Threonine <=> Glycine + Acetaldehyde (R00751, EC 4.1.2.48). Catalysed by threonine aldolase: ltaE (CA51_33670).
* Glycine <=> L-Allothreonine. L-Allothreonine <=> Glycine + Acetaldehyde (R06171, EC 4.1.2.48). Catalysed by threonine aldolase: ltaE.
* L-Threonine => 2-Oxobutanoate. L-Threonine <=> 2-Oxobutanoate + Ammonia (R00996, EC 4.3.1.19). Catalysed by threonine dehydratase: ilvA.
* L-Serine => Phosphatidylserine. CDP-diacylglycerol + L-Serine <=> CMP + Phosphatidylserine (R01800, EC 2.7.8.8). Catalysed by CDP-diacylglycerol---serine O-phosphatidyltransferase: CA51_45220.
* L-Serine => L-Tryptophan. L-Serine + Indoleglycerol phosphate <=> L-Tryptophan + D-Glyceraldehyde 3-phosphate + H2O (R02722, EC 4.2.1.20). Catalysed by tryptophan synthase alpha chain: trpA (CA51_07520); tryptophan synthase beta chain: trpB (CA51_07530).
* D-Glycerate => 2-Phospho-D-glycerate. D-Glycerate + ATP <=> 2-Phospho-D-glycerate + ADP (R08572, EC 2.7.1.165). Catalysed by glycerate 2-kinase: ttuD (CA51_16540).
* 2-Phospho-D-glycerate <=> 3-Phospho-D-glycerate (R01518, EC 5.4.2.11, 5.4.2.12). Catalysed by 2,3-bisphosphoglycerate-dependent phosphoglycerate mutase: CA51_14240; 2,3-bisphosphoglycerate-independent phosphoglycerate mutase: gpmI (CA51_00820); 2,3-bisphosphoglycerate-independent phosphoglycerate mutase: CA51_32770.

Name of this pathway: Glycine, serine and threonine metabolism - Rosistilla oblonga
KEGG pathway rol00260
Class: Metabolism > Amino acid metabolism

Serine is derived from 3-phospho-D-glycerate, an intermediate of glycolysis, and glycine is derived from serine. Threonine is an essential amino acid, which animals cannot synthesize. In bacteria and plants, threonine is derived from aspartate.

Modules complete in this genome
* Glycine cleavage system (M00621)
